L-methionine biosynthesis via de novo pathway in Gluconacetobacter tumulicola

Class: Amino-acid biosynthesis. Proteins placed by automatic annotation (unreviewed entries).

Sub-pathway: L-homocysteine from O-succinyl-L-homoserine
Step 1 of 1. Genes: metZ (HLH29_13485, A0A7W4PAJ9)
  O-succinyl-L-homoserine + hydrogen sulfide = L-homocysteine + succinate [RHEA:27826]

Sub-pathway: L-homoserine from L-aspartate
Step 1 of 3: aspartate kinase (EC 2.7.2.4). Genes: HLH29_02955 (A0A7W4P7A9)
  L-aspartate + ATP = 4-phospho-L-aspartate + ADP [RHEA:23776]
Step 2 of 3: aspartate-semialdehyde dehydrogenase (EC 1.2.1.11). Genes: asd (HLH29_04495, A0A7W4P8X4)
  L-aspartate 4-semialdehyde + phosphate + NADP(+) = 4-phospho-L-aspartate + NADPH + H(+) [RHEA:24284]

Sub-pathway: L-methionine from L-homocysteine (MetE route)
Step 1 of 1: 5-methyltetrahydropteroyltriglutamate--homocysteine S-methyltransferase (EC 2.1.1.14). Genes: metE (HLH29_01005, A0A7W4JAL8)
  5-methyltetrahydropteroyltri-L-glutamate + L-homocysteine = tetrahydropteroyltri-L-glutamate + L-methionine [RHEA:21196]

Sub-pathway: L-methionine from L-homocysteine (MetH route)
Step 1 of 1: methionine synthase (EC 2.1.1.13). Genes: metH (HLH29_04620, A0A7W4JC06)
  (6S)-5-methyl-5,6,7,8-tetrahydrofolate + L-homocysteine = (6S)-5,6,7,8-tetrahydrofolate + L-methionine [RHEA:11172]

Sub-pathway: O-acetyl-L-homoserine from L-homoserine
Step 1 of 1: homoserine O-acetyltransferase (EC 2.3.1.31). Genes: metXA (HLH29_16715, A0A7W4PB55)
  L-homoserine + acetyl-CoA = O-acetyl-L-homoserine + CoA [RHEA:13701]

Not placed at a step:
Other members. Genes: HLH29_13355 (A0A7W4JFI6)
